One subsystem of AGORA2 Enterococcus sp 7L76, a genome-scale metabolic model of Enterococcus sp 7L76, version 2.01: 3 reactions and 2 genes.

1. Cobinamide adenyltransferase, EC 2.5.1.17
   ATP + Cobinamide + H+ <=> Adenosyl cobinamide + triphosphate(5-)  (cytosol)
   Genes: 657310.3.peg.58
   MetaNetX MNXR81868

2. cob(I)alamin adenosyltransferase, EC 2.5.1.17
   ATP + Cob(I)alamin + H+ <=> Adenosylcobalamin + triphosphate(5-)  (cytosol)
   Genes: 657310.3.peg.58
   MetaNetX MNXR81874

3. cob(I)yrinic acid a,c-diamide adenosyltransferase, EC 2.5.1.17
   ATP + Cob(I)yrinate a,c diamide + H+ => Adenosyl cobyrinate diamide + triphosphate(5-)  (cytosol)
   Genes: 657310.3.58_31.peg
   MetaNetX MNXR82082

Subsystem: Vitamin B12 metabolism